A KEGG organism pathway
Organism: Saccharopolyspora sp. ASAGF58 (Prokaryotes > Bacteria > Actinomycetota > Saccharopolyspora)
Projected from a reference pathway through KEGG orthologs, so not all of it need apply to this organism.

Reactions:
* Propanoyl-CoA <=> Propenoyl-CoA. Propanoyl-CoA + Oxygen <=> Propenoyl-CoA + Hydrogen peroxide (R12356, EC 1.3.3.6). Catalysed by acyl-CoA oxidase: FDZ84_11060.
* Propenoyl-CoA <=> 3-Hydroxypropionyl-CoA. 3-Hydroxypropionyl-CoA <=> Propenoyl-CoA + H2O (R03045, EC 4.2.1.17). Catalysed by enoyl-CoA hydratase: FDZ84_05965; 3-hydroxyacyl-CoA dehydrogenase / enoyl-CoA hydratase / 3-hydroxybutyryl-CoA epimerase: FDZ84_06630.
* 3-Oxopropanoate => Acetyl-CoA. 3-Oxopropanoate + CoA + NAD+ <=> Acetyl-CoA + CO2 + NADH + H+ (R00705, EC 1.2.1.18, 1.2.1.27). Catalysed by malonate-semialdehyde dehydrogenase (acetylating) / methylmalonate-semialdehyde dehydrogenase: FDZ84_19200, FDZ84_24340.
* 3-Oxopropanoate => Acetyl-CoA. 3-Oxopropanoate + CoA + NADP+ <=> Acetyl-CoA + CO2 + NADPH + H+ (R00706, EC 1.2.1.18). Catalysed by malonate-semialdehyde dehydrogenase (acetylating) / methylmalonate-semialdehyde dehydrogenase: FDZ84_19200, FDZ84_24340.
* beta-Alanine <=> 3-Oxopropanoate. beta-Alanine + 2-Oxoglutarate <=> 3-Oxopropanoate + L-Glutamate (R00908, EC 2.6.1.19, 2.6.1.55). Catalysed by 4-aminobutyrate aminotransferase: FDZ84_19915, FDZ84_31650, FDZ84_31965; 4-aminobutyrate aminotransferase / (S)-3-amino-2-methylpropionate transaminase / 5-aminovalerate transaminase: gabT (FDZ84_04990); taurine---2-oxoglutarate transaminase: FDZ84_24345.
* beta-Alanine => Pantothenate. ATP + (R)-Pantoate + beta-Alanine <=> AMP + Diphosphate + Pantothenate (R02473, EC 6.3.2.1). Catalysed by pantoate--beta-alanine ligase: FDZ84_13870.
* L-Aspartate => beta-Alanine. L-Aspartate <=> beta-Alanine + CO2 (R00489, EC 4.1.1.11, 4.1.1.15). Catalysed by aspartate 1-decarboxylase: FDZ84_13875; glutamate decarboxylase: FDZ84_26360.
* 5,6-Dihydrouracil <=> 3-Ureidopropionate. 5,6-Dihydrouracil + H2O <=> 3-Ureidopropionate (R02269, EC 3.5.2.2). Catalysed by dihydropyrimidinase: hydA (FDZ84_23980), hydA (FDZ84_31960), hydA (FDZ84_34115).
* 3-Ureidopropionate <=> beta-Alanine. 3-Ureidopropionate + H2O <=> beta-Alanine + CO2 + Ammonia (R00905, EC 3.5.1.6). Catalysed by beta-ureidopropionase: FDZ84_31970; beta-ureidopropionase / N-carbamoyl-L-amino-acid hydrolase: FDZ84_06905, FDZ84_26335, FDZ84_34060, FDZ84_35540, FDZ84_37075.
* 3-Aminopropanal => beta-Alanine. 3-Aminopropanal + NAD+ + H2O <=> beta-Alanine + NADH + H+ (R00904, EC 1.2.1.3). Catalysed by aldehyde dehydrogenase (NAD+): FDZ84_07810, FDZ84_22390, FDZ84_24010, FDZ84_27930.
* 4-Aminobutyraldehyde => 4-Aminobutanoate. 4-Aminobutyraldehyde + NAD+ + H2O <=> 4-Aminobutanoate + NADH + H+ (R02549, EC 1.2.1.19, 1.2.1.3). Catalysed by aldehyde dehydrogenase (NAD+): FDZ84_07810, FDZ84_22390, FDZ84_24010, FDZ84_27930; aminobutyraldehyde dehydrogenase: FDZ84_28320.

This pathway is beta-Alanine metabolism - Saccharopolyspora sp. ASAGF58.
KEGG pathway sacg00410
Class: Metabolism > Metabolism of other amino acids
